UMP biosynthesis via de novo pathway in Torulaspora globosa

Class: Pyrimidine metabolism. Proteins placed by automatic annotation (unreviewed entries).

Sub-pathway: (S)-dihydroorotate from bicarbonate
Step 2 of 3: aspartate carbamoyltransferase (EC 2.1.3.2); carbamoyl-phosphate synthase (glutamine-hydrolyzing) (EC 6.3.5.5); carbamoyl-phosphate synthase (ammonia) (EC 6.3.4.16); glutaminase (EC 3.5.1.2). Genes: HG536_0F01080 (A0A7G3ZJU7), HG537_0A08130 (A0A7H9HMQ3)
  carbamoyl phosphate + L-aspartate = N-carbamoyl-L-aspartate + phosphate + H(+) [RHEA:20013]
  hydrogencarbonate + L-glutamine + 2 ATP + H2O = carbamoyl phosphate + L-glutamate + 2 ADP + phosphate + 2 H(+) [RHEA:18633]
  hydrogencarbonate + NH4(+) + 2 ATP = carbamoyl phosphate + 2 ADP + phosphate + 2 H(+) [RHEA:18029]
  L-glutamine + H2O = L-glutamate + NH4(+) [RHEA:15889]

Sub-pathway: orotate from (S)-dihydroorotate (quinone route)
Step 1 of 1: dihydroorotate dehydrogenase (quinone) (EC 1.3.5.2). Genes: HG536_0C05260 (A0A7G3ZFS1), HG537_0D06150 (A0A7H9HS98)
  (S)-dihydroorotate + a quinone = orotate + a quinol [RHEA:30187]

Sub-pathway: UMP from orotate
Step 2 of 2: orotidine-5'-phosphate decarboxylase (EC 4.1.1.23). Genes: HG536_0G03640 (A0A7G3ZLW6), HG537_0H03350 (A0A7H9I1A3)
  orotidine 5'-phosphate + H(+) = UMP + CO2 [RHEA:11596]

Not placed at a step:
Member: dihydroorotate oxidase (fumarate) (EC 1.3.98.1). Genes: HG536_0C00200 (A0A7G3ZEB7), HG537_0H00230 (A0A7H9HXY4)
  (S)-dihydroorotate + fumarate = orotate + succinate [RHEA:30059]
Other members. Genes: HG536_0C05540 (A0A7G3ZFU9), HG536_0H00720 (A0A7G3ZMG1), HG537_0C05540 (A0A7H9HU33), HG537_0G00690 (A0A7H9HZ04)
